Gut microbiome atlas model msp_0957: Purine metabolism
Organism: unclassified Ruminococcaceae (metagenomic species pangenome msp_0957)
60 reactions.
The model file names no subsystems; reactions are grouped by the subsystem or pathway that their identifiers have in BiGG, VMH, KEGG or MetaCyc, so a group may be only a fragment of its pathway.

- H2O + ATP -> ADP + Phosphate + H+ in the cytosol. ATP phosphohydrolase (protein-secreting) (EC 3.6.1.3, 3.6.1.5, 3.6.1.8, 3.6.1.15, 3.6.3.1, 3.6.3.2, 3.6.3.3, 3.6.3.4, 3.6.3.5, 3.6.3.6, 3.6.3.7, 3.6.3.8, 3.6.3.9, 3.6.3.10, 3.6.3.11, 3.6.3.12, 3.6.3.14, 3.6.3.15, 3.6.3.16, 3.6.3.17, 3.6.3.18, 3.6.3.19, 3.6.3.20, 3.6.3.21, 3.6.3.22, 3.6.3.23, 3.6.3.24, 3.6.3.25, 3.6.3.26, 3.6.3.27, 3.6.3.28, 3.6.3.29, 3.6.3.30, 3.6.3.31, 3.6.3.32, 3.6.3.33, 3.6.3.34, 3.6.3.35, 3.6.3.36, 3.6.3.37, 3.6.3.38, 3.6.3.39, 3.6.3.40, 3.6.3.41, 3.6.3.42, 3.6.3.43, 3.6.3.44, 3.6.3.46, 3.6.3.47, 3.6.3.48, 3.6.3.49, 3.6.3.50, 3.6.3.51, 3.6.3.52, 3.6.3.53, 3.6.4.1, 3.6.4.2, 3.6.4.3, 3.6.4.4, 3.6.4.5, 3.6.4.6, 3.6.4.7, 3.6.4.8, 3.6.4.9, 3.6.4.10, 3.6.4.11, 3.6.1.-), no gene assigned.
- ATP -> PPi + cAMP in the cytosol. ATP pyrophosphate-lyase (cyclizing) (EC 4.6.1.1), no gene assigned.
- H2O + AppppA -> 2 ADP in the cytosol. P1,P4-Bis(5'-nucleosyl)-tetraphosphate nucleotidebisphosphohydrolase (EC 3.6.1.41), no gene assigned.
- ATP + AMP <-> 2 ADP in the cytosol. ATP:AMP phosphotransferase (EC 2.7.4.3), no gene assigned.
- H2O + AMP -> Phosphate + H+ + Adenosine in the cytosol. Adenosine 5'-monophosphate phosphohydrolase (EC 3.1.3.5, 3.1.3.5), no gene assigned.
- ATP + Adenosine -> ADP + AMP in the cytosol. ATP:adenosine 5'-phosphotransferase (EC 2.7.1.20, 2.7.1.74), no gene assigned.
- H2O + Adenosine <-> D-Ribose + Adenine in the cytosol. Adenosine ribohydrolase (EC 3.2.2.1, 3.2.2.7, 3.2.2.8), no gene assigned.
- H2O + Guanosine <-> D-Ribose + Guanine in the cytosol. Guanosine ribohydrolase (EC 3.2.2.1, 3.2.2.8), no gene assigned.
- H2O + Inosine <-> D-Ribose + HYXN in the cytosol. Inosine ribohydrolase (EC 3.2.2.1, 3.2.2.2, 3.2.2.8), no gene assigned.
- H2O + Xanthosine <-> D-Ribose + XAN in the cytosol. Xanthosine ribohydrolase (EC 3.2.2.1, 3.2.2.8), no gene assigned.
- H2O + NAD + HYXN <-> NADH + H+ + XAN in the cytosol. Xanthine:NAD+ oxidoreductase (EC 1.17.1.4, 1.1.1.204), no gene assigned.
- H2O + NAD + XAN -> NADH + H+ + Urate in the cytosol. xanthine:NAD+ oxidoreductase (EC 1.17.1.4, 1.1.1.204), no gene assigned.
- PRPP + XAN -> PPi + XMP in the cytosol. XMP:pyrophosphate phosphoribosyltransferase (EC 2.4.2.22, 2.4.2.8), no gene assigned.
- H2O + NAD + IMP <-> NADH + H+ + XMP in the cytosol. IMP:NAD+ oxidoreductase (EC 1.1.1.205), no gene assigned.
- ATP + NH3 + XMP <-> PPi + AMP + H+ + GMP in the cytosol. Xanthosine-5'-phosphate:ammonia ligase (AMP-forming) (EC 6.3.4.1, 6.3.5.2), no gene assigned.
- ATP + GMP <-> ADP + GDP in the cytosol. ATP:(d)GMP phosphotransferase (EC 2.7.4.8), no gene assigned.
- H2O + GMP -> Phosphate + H+ + Guanosine in the cytosol. Guanosine 5'-monophosphate phosphohydrolase (EC 3.1.3.5, 3.1.3.5), no gene assigned.
- Phosphate + H+ + Guanosine <-> Guanine + Ribose 1-phosphate in the cytosol. guanosine:orthophosphate ribosyltransferase (EC 2.4.2.1, 2.4.2.15), no gene assigned.
- PRPP + Guanine -> PPi + GMP in the cytosol. GMP:pyrophosphate phosphoribosyltransferase (EC 2.4.2.7, 2.4.2.8, 2.4.2.22), no gene assigned.
- Phosphate + H+ + Deoxyguanosine <-> Guanine + deoxyribose-1-phosphate in the cytosol. Deoxyguanosine:orthophosphate ribosyltransferase (EC 2.4.2.1, 2.4.2.4), no gene assigned.
- Phosphate + H+ + Deoxyadenosine <-> Adenine + deoxyribose-1-phosphate in the cytosol. Deoxyadenosine:orthophosphate ribosyltransferase (EC 2.4.2.1, 2.4.2.4), no gene assigned.
- PRPP + Adenine -> PPi + AMP in the cytosol. AMP:pyrophosphate phosphoribosyltransferase (EC 2.4.2.7, 2.4.2.8), no gene assigned.
- H2O + H+ + Adenine -> NH3 + HYXN in the cytosol. Adenine aminohydrolase (EC 3.5.4.2), no gene assigned.
- PRPP + HYXN -> PPi + IMP in the cytosol. IMP:pyrophosphate phosphoribosyltransferase (EC 2.4.2.8), no gene assigned.
- H2O + IMP -> Phosphate + H+ + Inosine in the cytosol. Inosine 5'-monophosphate phosphohydrolase (EC 3.1.3.5, 3.1.3.5), no gene assigned.
- Phosphate + H+ + Inosine <-> HYXN + Ribose 1-phosphate in the cytosol. inosine:orthophosphate ribosyltransferase (EC 2.4.2.1, 2.4.2.15), no gene assigned.
- Phosphate + H+ + Deoxyinosine <-> HYXN + deoxyribose-1-phosphate in the cytosol. Deoxyinosine:orthophosphate ribosyltransferase (EC 2.4.2.1, 2.4.2.4), no gene assigned.
- Phosphate + H+ + Adenosine <-> Adenine + Ribose 1-phosphate in the cytosol. Adenosine:orthophosphate ribosyltransferase (EC 2.4.2.1), no gene assigned.
- Phosphate + H+ + Xanthosine <-> XAN + Ribose 1-phosphate in the cytosol. Xanthosine:orthophosphate ribosyltransferase (EC 2.4.2.1), no gene assigned.
- GTP + L-Aspartate + IMP <-> Phosphate + GDP + 2 H+ + Adenylosuccinate in the cytosol. IMP:L-aspartate ligase (GDP-forming) (EC 6.3.4.4), no gene assigned.
- Adenylosuccinate <-> AMP + Fumarate in the cytosol. N6-(1,2-Dicarboxyethyl)AMP AMP-lyase (EC 4.3.2.2), no gene assigned.
- SAICAR <-> Fumarate + AICAR in the cytosol. 1-(5'-Phosphoribosyl)-5-amino-4-(N-succinocarboxamide)-imidazole (EC 4.3.2.2), no gene assigned.
- H2O + ATP + L-Glutamine + XMP -> PPi + AMP + L-Glutamate + H+ + GMP in the cytosol. Xanthosine-5'-phosphate:L-glutamine amido-ligase (AMP-forming) (EC 6.3.5.2), no gene assigned.
- H2O + XMP -> Phosphate + H+ + Xanthosine in the cytosol. Xanthosine 5'-phosphate phosphohydrolase (EC 3.1.3.5, 3.1.3.5), no gene assigned.
- H2O + GTP -> PPi + GMP in the cytosol. Guanosine 5'-triphosphate pyrophosphohydrolase (EC 3.6.1.8, 3.6.1.19), no gene assigned.
- ATP + GTP -> AMP + Guanosine 5'-triphosphate,3'-diphosphate in the cytosol. ATP:GTP 3'-pyrophosphotransferase (EC 2.7.6.5), no gene assigned.
- GDP + Phosphoenolpyruvate -> Pyruvate + GTP in the cytosol. GTP:pyruvate O2-phosphotransferase (EC 2.7.1.40), no gene assigned.
- GTP -> PPi + cGMP in the cytosol. GTP pyrophosphate-lyase (cyclizing) (EC 4.6.1.1, 4.6.1.2), no gene assigned.
- H2O + ITP -> PPi + IMP in the cytosol. Inosine 5'-triphosphate pyrophosphohydrolase (EC 3.6.1.8, 3.6.1.19), no gene assigned.
- H2O + ADPribose -> AMP + ribose-5-phosphate in the cytosol. ADPribose ribophosphohydrolase (EC 3.6.1.13), no gene assigned.
- H2O + L-Glutamine + PRPP -> PPi + L-Glutamate + 5-Phosphoribosylamine in the cytosol. 5-Phosphoribosylamine:pyrophosphate phosphoribosyltransferase (EC 2.4.2.14), no gene assigned.
- ATP + Glycine + 5-Phosphoribosylamine -> ADP + Phosphate + H+ + GAR in the cytosol. 5-Phospho-D-ribosylamine:glycine ligase (ADP-forming) (EC 6.3.4.13), no gene assigned.
- 10-Formyltetrahydrofolate + GAR -> H+ + Tetrahydrofolate + N-Formyl-GAR in the cytosol. 10-Formyltetrahydrofolate:5'-phosphoribosylglycinamide (EC 2.1.2.2), no gene assigned.
- H2O + ATP + L-Glutamine + N-Formyl-GAR -> ADP + Phosphate + L-Glutamate + H+ + 5'-Phosphoribosylformylglycinamidine in the cytosol. 5'-Phosphoribosylformylglycinamide:L-glutamine amido-ligase (EC 6.3.5.3), no gene assigned.
- ATP + 5'-Phosphoribosylformylglycinamidine <-> ADP + Phosphate + H+ + AIR in the cytosol. 2-(Formamido)-N1-(5-phosphoribosyl)acetamidine cyclo-ligase (EC 6.3.3.1), no gene assigned.
- H2O + XTP -> PPi + XMP in the cytosol. XTP pyrophosphohydrolase (EC 3.6.1.19), no gene assigned.
- H2O + dITP -> PPi + dIMP in the cytosol. 2'-Deoxyinosine-5'-triphosphate pyrophosphohydrolase (EC 3.6.1.19), no gene assigned.
- H2O + 2',3'-Cyclic AMP -> 3'-AMP in the cytosol. 2',3'-Cyclic AMP 3'-nucleotidohydrolase (EC 3.1.4.16), no gene assigned.
- H2O + 3'-AMP -> Phosphate + H+ + Adenosine in the cytosol. 3'-Adenosine monophosphate phosphohydrolase (EC 3.1.3.6), no gene assigned.
- PRPP + 5-Amino-4-imidazolecarboxyamide -> PPi + AICAR in the cytosol. 1-(5'-Phosphoribosyl)-5-amino-4-imidazolecarboxamide:pyrophosphate (EC 2.4.2.7), no gene assigned.
- ATP + L-Aspartate + 5'-Phosphoribosyl-4-carboxy-5-aminoimidazole -> ADP + Phosphate + 2 H+ + SAICAR in the cytosol. 1-(5-Phosphoribosyl)-5-amino-4-carboxyimidazole:L-aspartate ligase (EC 6.3.2.6), no gene assigned.
- H2O + 2',3'-Cyclic GMP -> Gp in the cytosol. 2',3'-Cyclic GMP 3'-nucleotidohydrolase (EC 3.1.4.16), no gene assigned.
- H2O + Gp -> Phosphate + H+ + Guanosine in the cytosol. Guanosine 3'-phosphate phosphohydrolase (EC 3.1.3.6), no gene assigned.
- 5'-Phosphoribosyl-4-carboxy-5-aminoimidazole -> H+ + 5-phosphoribosyl-5-carboxyaminoimidazole in the cytosol. 5-carboxyamino-1-(5-phospho-D-ribosyl)imidazole carboxymutase (EC 5.4.99.18), no gene assigned.
- GTP + trdrd -> H2O + dGTP + trdox in the cytosol. Ribonucleotide reductase: GTP (EC 1.17.4.2), no gene assigned.
- H2O + dGTP -> PPi + dGMP in the cytosol. 2'-Deoxyguanosine 5'-triphosphate pyrophosphohydrolase (EC 3.6.1.19), no gene assigned.
- H2O + dGMP -> Phosphate + H+ + Deoxyguanosine in the cytosol. 2'-Deoxyguanosine 5'-monophosphate phosphohydrolase (EC 3.1.3.5, 3.1.3.5), no gene assigned.
- H+ + Deoxyguanosine + Triphosphate -> H2O + dGTP in the cytosol. dGTP triphosphohydrolase (EC 3.1.5.1), no gene assigned.
- ATP + dGMP <-> ADP + dGDP in the cytosol. ATP:(d)GMP phosphotransferase (EC 2.7.4.12, 2.7.4.8), no gene assigned.
- Phosphoenolpyruvate + dGDP -> Pyruvate + dGTP in the cytosol. dATP:pyruvate O2-phosphotransferase (EC 2.7.1.40), no gene assigned.